Valine, leucine and isoleucine degradation in Wolbachia sp. subsp. Drosophila simulans (strain wRi)
Subsystem of Path2Models BMID000000141923, a genome-scale metabolic model of Wolbachia sp. subsp. Drosophila simulans (strain wRi). It holds 5 reactions and 9 genes.
The model assigns no subsystems; reactions are grouped by the KEGG pathway of their KEGG reaction, so a group may be only a fragment of its pathway. Arrows are two-way because the pipeline did not curate directions.

1. Propanoyl-CoA:carbon-dioxide ligase (ADP-forming) (MNXR4384_i), EC 6.4.1.3
   H(+) + (S)-methylmalonyl-CoA(5-) + ADP + phosphate ⇌ ATP + bicarbonate + propionyl-CoA(4-)  (intracellular)
   Genes: WRi_003110 or WRi_011300

2. R07603 (MNXR60447_i), EC 1.2.4.4
   2 H(+) + (S)-3-methyl-2-oxovalerate + Thiamine diphosphate ⇌ CO(2) + 2-Methyl-1-hydroxybutyl-TPP  (intracellular)
   Genes: WRi_004760 or WRi_007260

3. R07604 (MNXR60448_i), EC 1.2.4.4
   H(+) + [Dihydrolipoyllysine-residue (2-methylpropanoyl)transferase] S-(2-methylbutanoyl)dihydrolipoyllysine + Thiamine diphosphate ⇌ 2-Methyl-1-hydroxybutyl-TPP + Enzyme N6-(lipoyl)lysine  (intracellular)
   Genes: WRi_004760 or WRi_007260

4. enzyme N6-(dihydrolipoyl)lysine:NAD+ oxidoreductase (MNXR60456_i), EC 1.8.1.4
   H(+) + NADH(2-) + Enzyme N6-(lipoyl)lysine ⇌ dihydrolipoylprotein + NAD(+)  (intracellular)
   Genes: WRi_004760 or WRi_007260 or WRi_003570 or WRi_013360 or WRi_002920 or WRi_003250 or WRi_011520

5. (S)-2-methylbutanoyl-CoA:enzyme N6-(dihydrolipoyl)lysine S-(2-methylbutanoyl)transferase (MNXR59455_i), EC 2.3.1.168
   dihydrolipoylprotein + 2-methylbutanoyl-CoA ⇌ CoA + [Dihydrolipoyllysine-residue (2-methylpropanoyl)transferase] S-(2-methylbutanoyl)dihydrolipoyllysine  (intracellular)
   Genes: WRi_004760 or WRi_007260